One subsystem of cokagem C.okamuranus carotenoid curated, a genome-scale metabolic model of Cladosiphon okamuranus: 3 reactions and 3 genes.

1. 2-deoxy-scyllo-inosamine dehydrogenase
   NAD(P)+ + 2-deoxy-scyllo-inosamine -> NAD(P)H + 3-amino-2,3-dideoxy-scyllo-inosose + H+  (cytosol)
   Genes: (g10717.t2) or (g10717.t1)

2. 2-deoxystreptamine glucosyltransferase
   2-deoxystreptamine + UDP-α-D-glucose -> H+ + 2'-deamino-2'-hydroxyparomamine + UDP  (cytosol)
   Genes: g3359.t1

3. 2-deoxystreptamine N-acetyl-D-glucosaminyltransferase
   UDP-N-acetyl-α-D-glucosamine + 2-deoxystreptamine -> 2'-N-acetylparomamine + UDP + H+  (cytosol)
   Genes: g3359.t1

Genes: g10717.t2, g10717.t1, g3359.t1

Subsystem: kanamycin biosynthesis